Organism: Bifidobacterium leontopitheci. Proteins placed by automatic annotation (unreviewed entries).

Other members. Genes: lspA (F7D09_1016, A0A6I1GFV1)

Pathway: lipoprotein biosynthesis (signal peptide cleavage) (protein modification) in Bifidobacterium leontopitheci.
